Yersinia pestis CO92: enzymatic reactions outside pathways, EC 3.5

Source: YPES214092Cyc

Reactions:
- a peptidoglycan + H2O <=> N-acetyl-D-muramate + a peptide (EC 3.5.1.28; 3.5.1.28-RXN)
   enzyme: N-acetylmuramoyl-L-alanine amidase, encoded by YPO1023, YPO1683, YPO1715, YPO0370
   enzyme: murein hydrolase B, encoded by mltB (YPO2957)
- N-acetyl-L-citrulline + H2O <=> L-citrulline + acetate (EC 3.5.1.16; RXN-7933)
   enzyme: acetylornithine deacetylase, encoded by argE (YPO3928)
- N-acetylmuramoyl-L-alaninate + H2O <=> N-acetyl-D-muramate + L-alanine (EC 3.5.1.28; RXN-14267)
   enzyme: N-acetylmuramoyl-L-alanine amidase, encoded by YPO1023, YPO0370, YPO1683, YPO1715
   enzyme: murein hydrolase B, encoded by mltB (YPO2957)
- 4-guanidinobutyramide + H2O <=> ammonium + 4-guanidinobutyrate (EC 3.5.1.4; GUANIDINOBUTANAMIDE-NH3-RXN)
   enzyme: amidase, encoded by YPO3261
- acetamide + H2O <=> acetate + ammonium (EC 3.5.1.4; RXN-14728)
   enzyme: amidase, encoded by YPO3261
- 5,10-methenyl-tetrahydropteroyl-[γ-Glu](n) + H2O <=> an N10-formyl-tetrahydrofolate + H+ (EC 3.5.4.9; RXN-6282)
   enzyme: bifunctional 5,10-methylene-tetrahydrofolate dehydrogenase/ 5,10-methylene-tetrahydrofolate cyclohydrolase, encoded by folD (YPO2824)
- H+ + CTP + H2O <=> UTP + ammonium (EC 3.5.4.13; RXN-14118)
   enzyme: deoxycytidine triphosphate deaminase, encoded by dcd (YPO1525)
- H+ + 5-fluorocytosine + H2O <=> 5-fluorouracil + ammonium (EC 3.5.4.1; RXN-14129)
   enzyme: cytosine deaminase, encoded by codA (YPO0162)
- H+ + an adenosine34 in [tRNAArg2] + H2O <=> an inosine34 in [tRNAArg2] + ammonium (EC 3.5.4; RXN0-1081)
   enzyme: tRNA-specific adenosine deaminase, encoded by YPO2923
- a monocarboxylic acid amide + H2O <=> a monocarboxylate + ammonium (EC 3.5.1.4; AMIDASE-RXN)
   enzyme: amidase, encoded by YPO3261
- propionamide + H2O <=> propanoate + ammonium (EC 3.5.1.4; RXN-14727)
   enzyme: amidase, encoded by YPO3261
- 5-methylcytosine + H2O + H+ <=> thymine + ammonium (EC 3.5.4.1; RXN-14197)
   enzyme: cytosine deaminase, encoded by codA (YPO0162)
- a [protein] N-terminal-formyl-L-methionine + H2O <=> an N-terminal L-methionyl-[protein] + formate (EC 3.5.1.88; 3.5.1.88-RXN)
   enzyme: peptide deformylase, encoded by def (YPO0242)
